Organism: Miscanthus sinensis
Source: MapMan bin assignment (PLAZA 5.0)

Genes assigned to this bin (4):
Misin19G199500, Misin04G187400, Misin03G176500, Misin18G208000

MapMan bin: Protein homeostasis > ubiquitin-proteasome system > ubiquitin-fold protein conjugation > RUB/NEDD8 conjugation (neddylation) > ubiquitin-fold protein (RUB)
Identifier: 19.2.2.3.1
Parent bin: Protein homeostasis > ubiquitin-proteasome system > ubiquitin-fold protein conjugation > RUB/NEDD8 conjugation (neddylation)
